Carbohydrate-active enzymes of one genome, by CAZy family (locus or protein name [GenBank protein]).
Glycoside Hydrolases (GH) in 23 proteins; GlycosylTransferases (GT) in 15 proteins; Polysaccharide Lyases (PL) in 3 proteins; Carbohydrate Esterases (CE) in 2 proteins; Carbohydrate-Binding Modules (CBM) in 3 proteins

GH1 (4): NCTC8231_00725 (Bgla_1) [SQF32531.1]; NCTC8231_01312 (Bgla_2) [SQF33098.1]; NCTC8231_00558 (GmuD) [SQF32367.1]; NCTC8231_01535 (LacG) [SQF33312.1]
GH2 (1): NCTC8231_00566 (LacZ) [SQF32375.1]
GH13 (2): NCTC8231_01678 (DexS) [SQF33449.1]; NCTC8231_01578 (DexB) [SQF33353.1]
GH18 (1): NCTC8231_00378 (EndoS) [SQF32202.1]
GH23 (1): NCTC8231_00873 [SQF32676.1]
GH25 (2): NCTC8231_01292 (Amid_2) [SQF33079.1]; NCTC8231_01003 [SQF32801.1]
GH32 (1): NCTC8231_00376 (ScrB) [SQF32200.1]
GH38 (1): NCTC8231_00554 (MngB) [SQF32363.1]
GH73 (3): NCTC8231_01127 (Mur1.2) [SQF32921.1]; NCTC8231_00412 (Amid_1) [SQF32236.1]; NCTC8231_01128 [SQF32922.1]
GH77 (1): NCTC8231_00748 (MalQ) [SQF32554.1]
GH84 (1): NCTC8231_00557 (HyL) [SQF32366.1]
GH88 (1): NCTC8231_01271 (UgL) [SQF33059.1]
GH125 (1): NCTC8231_00555 [SQF32364.1]
GH170 (1): NCTC8231_00726 [SQF32532.1]
GHnc (1): NCTC8231_01760 (IsaA) [SQF33531.1]
GT2 (5): NCTC8231_01185 (HyaD) [SQF32976.1]; NCTC8231_01768 (HasA) [SQF33539.1]; NCTC8231_01368 (YfdH) [SQF33153.1]; NCTC8231_01182 [SQF32973.1]; NCTC8231_01188 (RgpbC) [SQF32979.1]
GT4 (3): NCTC8231_01362 (YwaG) [SQF33147.1]; NCTC8231_01189 (RgpaC) [SQF32980.1]; NCTC8231_01363 [SQF33148.1]
GT28 (1): NCTC8231_00615 (MurG) [SQF32423.1]
GT35 (1): NCTC8231_00749 (GlgP) [SQF32555.1]
GT51 (3): NCTC8231_00129 (PbpD) [SQF31963.1]; NCTC8231_01648 (PonA) [SQF33421.1]; NCTC8231_00507 (Pbp1A) [SQF32328.1]
GT81 (1): NCTC8231_01340 [SQF33126.1]
GT119 (1): NCTC8231_01286 (FtsW) [SQF33073.1]
PL8 (1): NCTC8231_00983 (HylA) [SQF32781.1]
PL12 (1): NCTC8231_01275 [SQF33063.1]
PL16 (1): NCTC8231_01010 [SQF32808.1]
CE4 (1): NCTC8231_00693 (DeadD) [SQF32499.1]
CE9 (1): NCTC8231_00472 (NagA) [SQF32294.1]
CBM41+CBM41+CBM48+GH13 (1): NCTC8231_01577 (PulA) [SQF33352.1]
CBM50 (1): NCTC8231_01398 [SQF33183.1]

This is Streptococcus pyogenes NCTC8231.